Pathway: Cyanoamino acid metabolism - Thermococcus thioreducens
KEGG pathway ttd00460
Organism: Thermococcus thioreducens (Prokaryotes > Archaea > Methanobacteriota > Thermococcus)
Derived from the reference map by orthology, which does not show that the pathway is active here.
Only part of this genome's gene assignments is listed here.
Class: Metabolism > Metabolism of other amino acids

## Reactions
L-Asparagine => L-Aspartate. L-Asparagine + H2O <=> L-Aspartate + Ammonia (R00485, EC 3.5.1.1). Catalysed by L-asparaginase / beta-aspartyl-peptidase: A3L14_10030.
Dhurrin => (S)-4-Hydroxymandelonitrile. Dhurrin + H2O <=> (S)-4-Hydroxymandelonitrile + beta-D-Glucose (R10035, EC 3.2.1.21). Catalysed by beta-glucosidase: A3L14_09740.
Glycine <=> L-Serine. 5,10-Methylenetetrahydrofolate + Glycine + H2O <=> Tetrahydrofolate + L-Serine (R00945, EC 2.1.2.1). Catalysed by glycine hydroxymethyltransferase: A3L14_06850.
Prunasin => Mandelonitrile. Prunasin + H2O <=> Mandelonitrile + D-Glucose (R02558, EC 3.2.1.21). Catalysed by beta-glucosidase: A3L14_09740.
Amygdalin => Prunasin. Prunasin + D-Glucose <=> Amygdalin + H2O (R02985, EC 3.2.1.21). Catalysed by beta-glucosidase: A3L14_09740.
Lotaustralin => (2R)-2-Hydroxy-2-methylbutanenitrile. Lotaustralin + H2O <=> (2R)-2-Hydroxy-2-methylbutanenitrile + beta-D-Glucose (R10039, EC 3.2.1.21). Catalysed by beta-glucosidase: A3L14_09740.
Linamarin => Acetone cyanohydrin. Linamarin + H2O <=> Acetone cyanohydrin + beta-D-Glucose (R10040, EC 3.2.1.21). Catalysed by beta-glucosidase: A3L14_09740.
